# Citrate cycle (TCA cycle) - Pseudoxanthomonas koreensis
KEGG pathway pkq00020
Organism: Pseudoxanthomonas koreensis (Prokaryotes > Bacteria > other Gammaproteobacteria > Pseudoxanthomonas)
The steps and any description are KEGG's general ones. This genome's genes are matched to them by orthology.
Only part of this genome's gene assignments is listed here.
Class: Metabolism > Carbohydrate metabolism

[Citrate cycle, first carbon oxidation, oxaloacetate => 2-oxoglutarate (module M00010, complete in this genome)]
(1) Oxaloacetate + Acetyl-CoA <=> Citrate. Citrate + CoA <=> Acetyl-CoA + H2O + Oxaloacetate (R00351, EC 2.3.3.5). Catalysed by 2-methylcitrate synthase: prpC (ACEJ41_03440).
(2) Citrate <=> Isocitrate. Citrate <=> cis-Aconitate + H2O (R01325, EC 4.2.1.3). Catalysed by aconitate hydratase 2 / 2-methylisocitrate dehydratase: acnB (ACEJ41_07395); aconitate hydratase A / 2-methylisocitrate dehydratase: acnA (ACEJ41_07410). Then: Isocitrate <=> cis-Aconitate + H2O (R01900, EC 4.2.1.3). Catalysed by aconitate hydratase 2 / 2-methylisocitrate dehydratase: acnB; aconitate hydratase A / 2-methylisocitrate dehydratase: acnA. Alternatively: Citrate <=> Isocitrate (R01324, EC 4.2.1.3). Catalysed by aconitate hydratase 2 / 2-methylisocitrate dehydratase: acnB; aconitate hydratase A / 2-methylisocitrate dehydratase: acnA.
(3) Isocitrate => 2-Oxoglutarate. Isocitrate + NADP+ <=> Oxalosuccinate + NADPH + H+ (R01899, EC 1.1.1.42). Catalysed by isocitrate dehydrogenase: ACEJ41_13010. Then: Oxalosuccinate <=> 2-Oxoglutarate + CO2 (R00268, EC 1.1.1.42). Catalysed by isocitrate dehydrogenase: ACEJ41_13010. Alternatively: Isocitrate + NADP+ <=> 2-Oxoglutarate + CO2 + NADPH + H+ (R00267, EC 1.1.1.42). Catalysed by isocitrate dehydrogenase: ACEJ41_13010.

[Citrate cycle, second carbon oxidation, 2-oxoglutarate => oxaloacetate (module M00011, complete in this genome)]
(1) 2-Oxoglutarate + Enzyme N6-(lipoyl)lysine => [Dihydrolipoyllysine-residue succinyltransferase] S-succinyldihydrolipoyllysine. Reaction R00621 then R03316 or R01700.
(2) [Dihydrolipoyllysine-residue succinyltransferase] S-succinyldihydrolipoyllysine <=> Succinyl-CoA + Enzyme N6-(dihydrolipoyl)lysine. Succinyl-CoA + Enzyme N6-(dihydrolipoyl)lysine <=> CoA + [Dihydrolipoyllysine-residue succinyltransferase] S-succinyldihydrolipoyllysine (R02570, EC 2.3.1.61). Catalysed by 2-oxoglutarate dehydrogenase E2 component (dihydrolipoamide succinyltransferase): sucB (ACEJ41_07450).
(3) Enzyme N6-(dihydrolipoyl)lysine <=> Enzyme N6-(lipoyl)lysine. Enzyme N6-(dihydrolipoyl)lysine + NAD+ <=> Enzyme N6-(lipoyl)lysine + NADH + H+ (R07618, EC 1.8.1.4). Catalysed by dihydrolipoyl dehydrogenase: lpdA (ACEJ41_07455), lpdA (ACEJ41_11120).
(4) Succinyl-CoA <=> Succinate. ATP + Succinate + CoA <=> ADP + Orthophosphate + Succinyl-CoA (R00405, EC 6.2.1.5). Catalysed by succinyl-CoA synthetase alpha subunit: sucD (ACEJ41_10145); succinyl-CoA synthetase beta subunit: sucC (ACEJ41_10150).
(5) Succinate <=> Fumarate. Quinone + Succinate <=> Hydroquinone + Fumarate (R02164, EC 1.3.5.1). Catalysed by succinate dehydrogenase flavoprotein subunit: sdhA (ACEJ41_07960); succinate dehydrogenase cytochrome b subunit: sdhC (ACEJ41_07970); succinate dehydrogenase membrane anchor subunit: sdhD (ACEJ41_07965).
(6) Fumarate <=> (S)-Malate. Reaction R01082.
(7) (S)-Malate => Oxaloacetate. Reaction R00342 or R00361.

[Pyruvate oxidation, pyruvate => acetyl-CoA (module M00307, complete in this genome)]
(1) Pyruvate + Thiamin diphosphate => 2-(alpha-Hydroxyethyl)thiamine diphosphate. Pyruvate + Thiamin diphosphate <=> 2-(alpha-Hydroxyethyl)thiamine diphosphate + CO2 (R00014, EC 1.2.4.1). Catalysed by pyruvate dehydrogenase E1 component: aceE (ACEJ41_00960).
(2) 2-(alpha-Hydroxyethyl)thiamine diphosphate + Enzyme N6-(lipoyl)lysine <=> [Dihydrolipoyllysine-residue acetyltransferase] S-acetyldihydrolipoyllysine + Thiamin diphosphate (R03270, EC 1.2.4.1). Catalysed by pyruvate dehydrogenase E1 component: aceE.
(3) [Dihydrolipoyllysine-residue acetyltransferase] S-acetyldihydrolipoyllysine <=> Acetyl-CoA + Enzyme N6-(dihydrolipoyl)lysine. Acetyl-CoA + Enzyme N6-(dihydrolipoyl)lysine <=> CoA + [Dihydrolipoyllysine-residue acetyltransferase] S-acetyldihydrolipoyllysine (R02569, EC 2.3.1.12). Catalysed by pyruvate dehydrogenase E2 component (dihydrolipoyllysine-residue acetyltransferase): aceF (ACEJ41_11125).
- Alternative to steps 1-3: Pyruvate => Acetyl-CoA. Pyruvate + CoA + NAD+ <=> Acetyl-CoA + CO2 + NADH + H+ (R00209, EC 1.2.1.104). Catalysed by pyruvate dehydrogenase E1 component: aceE; dihydrolipoyl dehydrogenase: lpdA; pyruvate dehydrogenase E2 component (dihydrolipoyllysine-residue acetyltransferase): aceF.
(4) Enzyme N6-(dihydrolipoyl)lysine <=> Enzyme N6-(lipoyl)lysine. Reaction R07618 (lpdA), as in step 3 of module M00011.

[Modules complete in this genome]
- Citrate cycle, first carbon oxidation, oxaloacetate => 2-oxoglutarate (M00010)
- Citrate cycle, second carbon oxidation, 2-oxoglutarate => oxaloacetate (M00011)
- Pyruvate oxidation, pyruvate => acetyl-CoA (M00307)
- Methylcitrate cycle (M00982)
